FoF1-type ATP synthase in Rhizobacter gummiphilus NS21

Genome GCF_002116905.1 (Betaproteobacteria); 9 of 12 orthologous groups present.

- AtpA, FoF1-type ATP synthase, alpha subunit (COG0056; EC 7.1.2.2): A4W93_RS27580 (WP_085753662.1, 517 aa)
  ATP + H2O + 4 H(+)(in) = ADP + phosphate + 5 H(+)(out)
- AtpD, FoF1-type ATP synthase, beta subunit (COG0055; EC 7.1.2.2): A4W93_RS27570 (WP_085753660.1, 466 aa)
  ATP + H2O + 4 H(+)(in) = ADP + phosphate + 5 H(+)(out)
- AtpG, FoF1-type ATP synthase, gamma subunit (COG0224; EC 7.1.2.2): A4W93_RS27575 (WP_085753661.1, 296 aa)
  ATP + H2O + 4 H(+)(in) = ADP + phosphate + 5 H(+)(out)
- AtpH, FoF1-type ATP synthase, delta subunit (COG0712; EC 7.1.2.2): A4W93_RS27585 (WP_085753663.1, 177 aa)
  ATP + H2O + 4 H(+)(in) = ADP + phosphate + 5 H(+)(out)
- AtpC, FoF1-type ATP synthase, epsilon subunit (COG0355; EC 7.1.2.2): A4W93_RS27565 (WP_085753659.1, 137 aa)
  ATP + H2O + 4 H(+)(in) = ADP + phosphate + 5 H(+)(out)
- AtpB, FoF1-type ATP synthase, membrane subunit a (COG0356; EC 7.1.2.2): A4W93_RS27600 (WP_085753665.1, 298 aa)
  ATP + H2O + 4 H(+)(in) = ADP + phosphate + 5 H(+)(out)
- AtpF, FoF1-type ATP synthase, membrane subunit b or b' (COG0711; EC 7.1.2.2): A4W93_RS27590 (WP_085753664.1, 156 aa)
  ATP + H2O + 4 H(+)(in) = ADP + phosphate + 5 H(+)(out)
- AtpE, FoF1-type ATP synthase, membrane subunit c/Archaeal/vacuolar-type H+-ATPase, subunit K (COG0636; EC 7.1.2.2): A4W93_RS27595 (WP_056660939.1, 85 aa)
  ATP + H2O + 4 H(+)(in) = ADP + phosphate + 5 H(+)(out)
- AtpI, FoF1-type ATP synthase accessory protein AtpI (COG3312; EC 7.1.2.2): A4W93_RS27605 (WP_085753666.1, 161 aa)
  ATP + H2O + 4 H(+)(in) = ADP + phosphate + 5 H(+)(out)
Not found in this genome: AtpZ (COG5336), Atp1 (COG5756), AtpR (COG5757)
